# Protein homeostasis > ubiquitin-proteasome system > ubiquitin-fold protein conjugation > Cullin-based ubiquitylation complexes > CUL4-DDB1 E3 ubiquitin ligase complexes > scaffold component CUL4

Organism: Malus domestica
Source: MapMan bin assignment (PLAZA 5.0)

Genes assigned to this bin (2):
- MD05G1283200
- MD10G1261500

Identifier: 19.2.2.8.3.1
Parent bin: Protein homeostasis > ubiquitin-proteasome system > ubiquitin-fold protein conjugation > Cullin-based ubiquitylation complexes > CUL4-DDB1 E3 ubiquitin ligase complexes
